Coenzyme A biosynthesis in Chitinophaga lutea

Class: Cofactor biosynthesis. Proteins placed by automatic annotation (unreviewed entries).

Sub-pathway: CoA from (R)-pantothenate
Step 1 of 5: pantothenate kinase (EC 2.7.1.33). Genes: coaX (EGT74_07425, A0A3N4Q2C0)
  (R)-pantothenate + ATP = (R)-4'-phosphopantothenate + ADP + H(+) [RHEA:16373]
Step 3 of 5: phosphopantothenoylcysteine decarboxylase (EC 4.1.1.36); phosphopantothenate--cysteine ligase (CTP) (EC 6.3.2.5). Genes: coaBC (EGT74_23190, A0A3N4PXK7)
  N-[(R)-4-phosphopantothenoyl]-L-cysteine + H(+) = (R)-4'-phosphopantetheine + CO2 [RHEA:16793]
  (R)-4'-phosphopantothenate + L-cysteine + CTP = N-[(R)-4-phosphopantothenoyl]-L-cysteine + CMP + diphosphate + H(+) [RHEA:19397]
Step 4 of 5: pantetheine-phosphate adenylyltransferase (EC 2.7.7.3). Genes: coaD (EGT74_18955, A0A3N4PQS2)
  (R)-4'-phosphopantetheine + ATP + H(+) = 3'-dephospho-CoA + diphosphate [RHEA:19801]
Step 5 of 5: dephospho-CoA kinase (EC 2.7.1.24). Genes: coaE (EGT74_19055, A0A3N4PQU5)
  3'-dephospho-CoA + ATP = ADP + CoA + H(+) [RHEA:18245]
